Organism: Pollutimonas bauzanensis. Proteins placed by automatic annotation (unreviewed entries).

Sub-pathway: glycine from L-serine
Step 1 of 1: glycine hydroxymethyltransferase (EC 2.1.2.1). Genes: glyA (SAMN04488135_103506, A0A1M5TXD7)
  (6R)-5,10-methylene-5,6,7,8-tetrahydrofolate + glycine + H2O = (6S)-5,6,7,8-tetrahydrofolate + L-serine [RHEA:15481]

Pathway: glycine biosynthesis (amino-acid biosynthesis) in Pollutimonas bauzanensis.
